EMBL GEMs Afifella pfennigii DSM 17143, a genome-scale metabolic model of Afifella pfennigii DSM 17143: subsystems with one or two reactions
The model file names no subsystems; reactions are grouped by the subsystem or pathway that their identifiers have in BiGG, VMH, KEGG or MetaCyc, so a group may be only a fragment of its pathway.

Ubiquinone and other terpenoid-quinone biosynthesis
1. 2 succinyl 6 hydroxy 2 4 cyclohexadiene 1 carboxylate synthase, EC 2.2.1.9, 2.5.1.64, 4.1.1.71
   2-Oxoglutarate + H+ + Isochorismate -> 2-Succinyl-6-hydroxy-2,4-cyclohexadiene-1-carboxylate + CO2 + Pyruvate  (cytosol)
   Genes: WP_026380884.1

Benzoate degradation
1. 3-oxoadipyl-CoA thiolase, EC 2.3.1.174
   CoA + 3-Oxoadipyl-CoA -> Acetyl-CoA + Succinyl-CoA  (cytosol)
   Genes: WP_026379985.1 or WP_026380632.1

Tyrosine metabolism
1. 5 carboxymethyl 2 hydroxymuconate delta isomerase, EC 5.3.3.10
   5-Carboxymethyl-2-hydroxymuconate -> 5-Carboxy-2-oxohept-3-enedioate  (cytosol)
2. 2-hydroxyhepta-2,4-diene-1,7-dioate isomerase
   2-Hydroxyhepta-2-4-dienedioate <-> 2-Oxohept-3-ene-1,7-dioate  (cytosol)
   Genes: WP_026379617.1 or WP_026380819.1

Propanoate metabolism
1. Acetyl-CoA synthase (propionate), EC 6.2.1.17
   ATP + CoA + Propionate (n-C3:0) -> AMP + Propanoyl-CoA + Diphosphate  (cytosol)
   Genes: WP_026381543.1 or WP_034491134.1 or WP_051631067.1
2. Propionyl-CoA carboxylase, EC 6.4.1.3
   ATP + Bicarbonate + Propanoyl-CoA -> ADP + H+ + (S)-Methylmalonyl-CoA + Phosphate  (cytosol)
   Genes: WP_026381028.1

Pyruvate Met
1. Acylphosphatase (2), EC 3.6.1.7
   Acetyl phosphate + H2O -> Acetate + H+ + Phosphate  (cytosol)
   Genes: WP_026380160.1

Nucleotides
1. Adenylate kinase (d form)
   DAMP + DATP <-> 2 DADP  (cytosol)
   Genes: WP_026381017.1
2. Sulfate adenylyltransferase, EC 2.7.7.4
   ATP + H+ + Sulfate -> Adenosine 5'-phosphosulfate + Diphosphate  (cytosol)
   Genes: WP_026379596.1 and WP_034490939.1

Purine metabolism (De novo)
1. Phosphoribosylaminoimidazole carboxylase  ATP dependent
   5-amino-1-(5-phospho-D-ribosyl)imidazole + ATP + CO2 + H2O -> 5-amino-1-(5-phospho-D-ribosyl)imidazole-4-carboxylate + ADP + 2 H+ + Phosphate  (cytosol)
   Genes: WP_026381522.1 and WP_026381523.1

IMP Biosynthesis
1. Phosphoribosylaminoimidazole carboxylase, EC 4.1.1.21
   5-amino-1-(5-phospho-D-ribosyl)imidazole + CO2 <-> 5-amino-1-(5-phospho-D-ribosyl)imidazole-4-carboxylate + H+  (cytosol)
   Genes: WP_026381522.1 and WP_026381523.1

Stickland Reaction
1. D-alanine transaminase, EC 2.6.1.21
   2-Oxoglutarate + D-Alanine <-> D-Glutamate + Pyruvate  (cytosol)
   Genes: WP_026380262.1

Redox Metabolism
1. Aldehyde dehydrogenase  formaldehyde  NAD, EC 1.2.1.46
   Formaldehyde + H2O + NAD+ -> Formate + 2 H+ + NADH  (cytosol)
   Genes: WP_026379797.1

Tryptophan metabolism
1. Aldehyde dehydrogenase (indole-3-acetaldehyde, NAD), EC 1.2.1.3
   H2O + NAD+ + Indole 3 acetaldehyde -> 2 H+ + NADH + Indole 3 acetate  (cytosol)
2. Tryptophan transaminase, EC 2.6.1.27
   2-Oxoglutarate + L-Tryptophan <-> L-Glutamate + Indolepyruvate  (cytosol)
   Genes: WP_026380000.1 or WP_026380808.1

Sulfur metabolism
1. Adenosine 5'-phosphosulfate reductase;, EC 1.8.4.10
   Adenosine 5'-phosphosulfate + Reduced thioredoxin -> AMP + 2 H+ + Sulfite + Oxidized thioredoxin  (cytosol)
   Genes: WP_026381698.1
2. Thiosulfate Reductase, EC 2.8.1.3
   2 Reduced glutathione + Thiosulfate <-> Oxidized glutathione + Hydrogen sulfide + Sulfite  (cytosol)

ATP-driven transport
1. L-arginine transport via ABC system, EC 3.6.3.21
   ATP [cytosol] + H2O [cytosol] + L-Arginine [extracellular space] -> ADP [cytosol] + L-Arginine [cytosol] + H+ [cytosol] + Phosphate [cytosol]
   Genes: WP_026379772.1 and WP_026379871.1 and WP_034491090.1

Alternate Carbon and Nitrogen source, Amines and Polyamines Metabolism
1. Betaine-aldehyde dehydrogenase, EC 1.2.1.8
   Betaine aldehyde + H2O + NADP+ -> Glycine betaine + 2 H+ + NADPH  (cytosol)
   Genes: WP_034491024.1 or WP_084175002.1
2. CHOLINE-SULFATASE-RXN, EC 3.1.6.6
   H2O + Choline sulfate -> Choline + H+ + Sulfate  (cytosol)
   Genes: WP_084175152.1

Glycerolipid Synthesis
1. CDAPPA HP, EC 3.6.1.26
   H2O + CDP-Diacylglycerol Hp specific -> CMP + 2 H+ + Phosphatidic acid Hp specific  (cytosol)
2. DASYN HP, EC 2.7.7.41
   CTP + H+ + Phosphatidic acid Hp specific <-> Diphosphate + CDP-Diacylglycerol Hp specific  (cytosol)
   Genes: WP_084174860.1

Other Amino Acid Metabolism
1. Choline dehydrogenase, EC 1.1.1.1
   Choline + NAD+ -> Betaine aldehyde + H+ + NADH  (cytosol)
   Genes: WP_026380341.1 or WP_084174771.1
2. G glutamyltransferase, EC 2.3.2.2
   L-Alanine + Reduced glutathione -> Cys-Gly + 5 L Glutamyl L alanine  (cytosol)
   Genes: WP_026379988.1 and WP_084174787.1

Other function
1. Choline dehydrogenase  FAD dependent, EC 1.1.99.1
   Choline + FAD -> Betaine aldehyde + FADH2  (cytosol)
   Genes: WP_051630940.1

Secondary transporters
1. 2-dehydro-3-deoxy-D-gluconate transport via proton symport, reversible
   2-Dehydro-3-deoxy-D-gluconate [extracellular space] + H+ [extracellular space] <-> 2-Dehydro-3-deoxy-D-gluconate [cytosol] + H+ [cytosol]

Glycerolipid metabolism
1. Dihydroxyacetone kinase, EC 2.7.1.29
   ATP + Dihydroxyacetone -> ADP + Dihydroxyacetone phosphate + H+  (cytosol)
   Genes: WP_051630261.1
2. D-Glyceraldehyde dehydrogenase, EC 1.2.1.3
   D-Glyceraldehyde + H2O + NAD+ -> (R)-Glycerate + 2 H+ + NADH  (cytosol)
   Genes: WP_026379797.1

Folate biosynthesis
1. Dihydroneopterin aldolase
   Dihydroneopterin -> Glycolaldehyde + 2 Amino 4 hydroxy 6 hydroxymethyl 7 8 dihydropteridine  (cytosol)

UTP/CTP de novo Synthesis
1. DHORD3, EC 1.3.3.1
   (S)-Dihydroorotate + Menaquinone 6 <-> Orotate + Menaquinol 6  (cytosol)
   Genes: WP_084174791.1

Phenylacetyl-CoA pathway
1. 1,2-Dihydroxy-1,2-dihydrophenylacetyl-CoA Hydratase/Isomerase/Ketothiolase complex
   CoA + 2 H2O + 1,2-Dihydroxy-1,2-dihydrophenylacetyl-CoA -> (3S)-3-Hydroxyadipyl-CoA + Acetyl-CoA + H+ + H2  (cytosol)
   Genes: WP_026380632.1 and WP_026381166.1 and WP_026381947.1

Riboflavin metabolism
1. GTP cyclohydrolase II
   GTP + 3 H2O -> Formate + 2 H+ + Diphosphate + 2 5 Diamino 6 hydroxy 4 5 phosphoribosylamino pyrimidine  (cytosol)
   Genes: WP_026381158.1
2. Diaminohydroxyphosphoribosylaminopyrimidine deaminase
   H+ + H2O + 2 5 Diamino 6 hydroxy 4 5 phosphoribosylamino pyrimidine -> 5-Amino-6-(5'-phosphoribosylamino)uracil + Ammonium  (cytosol)

Fructose and mannose metabolism
1. D Fructose 1 phosphate D glyceraldehyde 3 phosphate lyase, EC 4.1.2.13
   D-Fructose 1-phosphate <-> Dihydroxyacetone phosphate + D-Glyceraldehyde  (cytosol)
   Genes: WP_026380469.1
2. Mannose 1 phosphate guanylyltransferase, EC 2.7.7.13
   GTP + H+ + D-Mannose 1-phosphate -> GDP-D-mannose + Diphosphate  (cytosol)
   Genes: WP_084174648.1

Methane metabolism
1. Formate dehydrogenase, EC 1.2.1.2
   Formate + NAD+ -> CO2 + NADH  (cytosol)
   Genes: WP_034492092.1 and WP_084174996.1

Wood Ljungadhl Pathway
1. Formate Dehydrogenase(Ferredoxin dependent)
   CO2 + H+ + Ferredoxin (reduced form 4:2) -> Formate + Ferredoxin (oxidized form 4:2)  (cytosol)
   Genes: WP_026381225.1

Phosphate and sulfur
1. FMN dependent monooxygenase  taurine
   O2 + Taurine + Flavin mononucleotide reduced -> FMN + H+ + H2O + Sulfite + Aminoacetaldehyde  (cytosol)

One carbon pool by folate
1. Glycine cleavage complex, EC 2.1.2.10
   5,6,7,8-Tetrahydrofolate + S Aminomethyldihydrolipoylprotein -> 5,10-Methylenetetrahydrofolate + Ammonium + Dihydrolipolprotein  (cytosol)
   Genes: WP_026381374.1

Membrane Metabolism
1. GGLUCT2
   5 L Glutamyl L alanine -> L-Alanine + 5-Oxoproline  (cytosol)

Galactose metabolism
1. Beta-glucuronidase (tryptophanyl)
   H2O + Tryptophanyl-beta-D-glucuronide -> D-Glucuronate + H+ + L-Tryptophan  (cytosol)
2. Glucuronosyltransferase (tryptophanyl)
   L-Tryptophan + UDP-D-glucuronate <-> UDP + Tryptophanyl-beta-D-glucuronide  (cytosol)

Glyoxylate and dicarboxylate metabolism
1. Glycolate oxidase, EC 1.1.3.15
   Glycolate + O2 -> Glyoxylate + Hydrogen peroxide  (cytosol)
   Genes: WP_026381882.1 or (WP_026381262.1 and WP_051631190.1 and WP_051631191.1)
2. Glyoxylate oxidase
   Glyoxylate + H2O + NAD+ -> 2 H+ + NADH + Oxalate  (cytosol)
   Genes: WP_026379797.1

Glyoxylate Metabolism
1. Glycolate dehydrogenase (NAD), EC 1.1.1.79
   Glyoxylate + H+ + NADH -> Glycolate + NAD+  (cytosol)
   Genes: WP_026380387.1 or WP_026380566.1 or WP_026381776.1
2. Glycolate dehydrogenase (NADP), EC 1.1.1.79
   Glyoxylate + H+ + NADPH -> Glycolate + NADP+  (cytosol)
   Genes: WP_026380387.1 or WP_026380566.1 or WP_026381776.1

Calvin cycle/Pentose phosphate pathway
1. Glyoxalase I; Ni-dependent, EC 4.4.1.5
   (R)-S-Lactoylglutathione <-> Reduced glutathione + Methylglyoxal  (cytosol)
   Genes: WP_026381042.1
2. Phosphoribulokinase, EC 2.7.1.19
   ATP + D-Ribulose 5-phosphate -> ADP + H+ + D-Ribulose 1,5-bisphosphate  (cytosol)

Glutathione metabolism
1. Glutathione hydralase (periplasmic), EC 3.4.19, 3.4.19.13
   Reduced glutathione + H2O -> Cys-Gly + L-Glutamate  (cytosol)
   Genes: WP_026379328.1
2. 5-Oxoproline amidohydrolase (ATP-hydrolysing) (ir), EC 3.5.2.9
   ATP + 2 H2O + 5-Oxoproline -> ADP + L-Glutamate + H+ + Phosphate  (cytosol)
   Genes: WP_034490990.1

Butanoate metabolism
1. HCO3 equilibration reaction, EC 4.2.1.1
   CO2 + H2O <-> H+ + Bicarbonate  (cytosol)
   Genes: WP_026379644.1 (can also be spontaneous)

Citrate cycle (TCA cycle)
1. Isocitrate dehydrogenase (NAD), EC 1.1.1.41
   Isocitrate + NAD+ <-> 2-Oxoglutarate + CO2 + NADH  (cytosol)
   Genes: WP_026380459.1

Channel-type facilitator
1. Potassium transport out via proton antiport
   Potassium [cytosol] + H+ [extracellular space] -> H+ [cytosol] + Potassium [extracellular space]
   Genes: WP_026381205.1 or WP_026381206.1 or WP_026381207.1 or WP_034492302.1 or WP_034492304.1

Starch and sucrose metabolism
1. Alpha glucosidase, EC 3.2.1.20
   H2O + Maltose -> 2 D-Glucose  (cytosol)
   Genes: WP_051630420.1

Inositol phosphate metabolism
1. Myo Inositol 1 phosphate synthase, EC 5.5.1.4
   D-Glucose 6-phosphate -> 1D-myo-Inositol 1-phosphate  (cytosol)
   Genes: WP_034492860.1

1 2 Propanediol Catabolism
1. Methylmalonate-semialdehyde dehydrogenase (propanol), EC 1.2.1.87
   CoA + NAD+ + Propanal <-> H+ + NADH + Propanoyl-CoA  (cytosol)
   Genes: WP_026381481.1

Inositol Metabolism
1. Methylmalonate-semialdehyde dehydrogenase (malonic semialdehyde), EC 1.2.1.27
   CoA + Malonate semialdehyde + NAD+ -> Acetyl-CoA + CO2 + NADH  (cytosol)
   Genes: WP_026381481.1

Nicotinate and nicotinamide metabolism
1. NAPRTase, EC 2.4.2.11
   H+ + Nicotinate + 5-Phospho-alpha-D-ribose 1-diphosphate -> Nicotinate D-ribonucleotide + Diphosphate  (cytosol)
   Genes: WP_084174999.1

Other
1. Ammomnium proton dissociation
   H+ + Ammonia <-> Ammonium  (cytosol)
   Genes: none (spontaneous)

Biomass and maintenance functions
1. Nucleoside-triphosphatase (ATP), EC 3.6.4.9
   ATP + H2O -> ADP + H+ + Phosphate  (cytosol)
   Genes: WP_026379319.1 or WP_026381558.1
2. ATP maintenance requirement, EC 3.6.1.15, 3.6.1.3, 3.6.1.5
   ATP + H2O -> ADP + H+ + Phosphate  (cytosol)
   Genes: none (spontaneous)

Gluconeogenesis
1. Pyruvate dehydrogenase (lipoamide), EC 1.2.4.1
   H+ + Pyruvate + Lipoamide -> CO2 + S-Acetyldihydrolipoamide  (cytosol)
   Genes: WP_026380254.1
2. Pyruvate dehydrogenase (dihydrolipoamide) reversible, EC 2.3.1.12
   CoA + S-Acetyldihydrolipoamide <-> Acetyl-CoA + Dihydrolipoamide  (cytosol)

Phenylalanine metabolism
1. Phenylacetyl-CoA oxygenase/reductase
   H2 + O2 + Phenylacetyl-CoA -> 1,2-Dihydroxy-1,2-dihydrophenylacetyl-CoA  (cytosol)

Respiration
1. Polyphosphate kinase
   ATP + Diphosphate -> ADP + Inorganic triphosphate  (cytosol)
   Genes: WP_026381052.1 or WP_084174676.1
2. Polyphosphate kinase
   ATP + Phosphate -> ADP + Diphosphate  (cytosol)
   Genes: WP_084174676.1

Vitamin B6 metabolism
1. Pyridoxine oxidase, EC 1.4.3.5
   O2 + Pyridoxine -> Hydrogen peroxide + Pyridoxal  (cytosol)
   Genes: WP_026381171.1

Pyridoxine Metabolism
1. Pyridoxal oxidase, EC 1.4.3.5
   2 Hydrogen peroxide + Pyridoxamine -> 2 H2O + Ammonium + 0.5 O2 + Pyridoxal  (cytosol)
   Genes: WP_026381171.1

Carbon fixation
1. Ribulose-bisphosphate carboxylase, EC 4.1.1.39
   O2 + D-Ribulose 1,5-bisphosphate -> 2-Phosphoglycolate + 3-Phospho-D-glycerate + 2 H+  (cytosol)
   Genes: WP_026381468.1 and WP_026381469.1

Pentose and glucuronate interconversions
1. Ribitol transport in via proton symporter
   H+ [extracellular space] + Ribitol [extracellular space] -> H+ [cytosol] + Ribitol [cytosol]
2. Ribitol dehydrogenase, EC 1.1.1.56
   NAD+ + Ribitol <-> H+ + NADH + D-Ribulose  (cytosol)
   Genes: WP_026379023.1

Alanine, aspartate and glutamate metabolism
1. Serine-pyruvate aminotransferase, EC 2.6.1.51
   Pyruvate + L-Serine <-> L-Alanine + Hydroxypyruvate  (cytosol)

Oxidoreduction of electron transfer metabolites
1. Succinyl-coA reductase (NADPH), EC 1.2.1.76
   H+ + NADPH + Succinyl-CoA <-> CoA + NADP+ + Succinic semialdehyde  (cytosol)
   Genes: WP_026379449.1

SUCC transport
1. Succinate transport via ABC system
   ATP [cytosol] + H2O [cytosol] + Succinate [extracellular space] -> ADP [cytosol] + H+ [cytosol] + Phosphate [cytosol] + Succinate [cytosol]
   Genes: WP_026380663.1

Photosynthesis
1. Succinate dehydrogenase (periplasm)
   Succinate [cytosol] + Plastoquinone [periplasm] -> Fumarate [cytosol] + Plastoquinol [periplasm]
   Genes: WP_051630319.1 and WP_051631062.1

SUC transport
1. Sucrose transport in via ABC transport
   ATP [cytosol] + H2O [cytosol] + Sucrose [extracellular space] -> ADP [cytosol] + H+ [cytosol] + Phosphate [cytosol] + Sucrose [cytosol]

Cofactor and Prosthetic Group Metabolism
1. Hydrogen peroxide reductase (thioredoxin), EC 1.11.1.16
   Hydrogen peroxide + Reduced thioredoxin -> 2 H2O + Oxidized thioredoxin  (cytosol)
   Genes: (WP_026379311.1 and WP_026380079.1) or (WP_026380079.1 and WP_026380515.1)

Thiamine metabolism
1. Thiaminase, EC 3.5.99.2
   H2O + Thiamin -> 4-Amino-5-hydroxymethyl-2-methylpyrimidine + 4-Methyl-5-(2-hydroxyethyl)-thiazole + H+  (cytosol)
   Genes: WP_026381927.1